Phosphatidylinositol phosphate biosynthesis in Actinacidiphila rubida

Class: Phospholipid metabolism. Proteins placed by automatic annotation (unreviewed entries).

Member. Genes: SAMN05216267_102521 (A0A1H8PB14)
  a CDP-1,2-diacyl-sn-glycerol + 1D-myo-inositol 3-phosphate = a 1,2-diacyl-sn-glycero-3-phospho-(1D-myo-inositol-3-phosphate) + CMP + H(+) [RHEA:60504]
  1,2-di-(9Z-octadecenoyl)-sn-glycero-3-cytidine-5'-diphosphate + 1D-myo-inositol 3-phosphate = 1,2-di-(9Z-octadecenoyl)-sn-glycero-3-phospho-(1D-myo-inositol-3-phosphate) + CMP + H(+) [RHEA:61216]
